1-deoxy-D-xylulose 5-phosphate biosynthesis in Gemmobacter lutimaris

Class: Metabolic intermediate biosynthesis. Proteins placed by automatic annotation (unreviewed entries).

Sub-pathway: 1-deoxy-D-xylulose 5-phosphate from D-glyceraldehyde 3-phosphate and pyruvate
Step 1 of 1: 1-deoxy-D-xylulose-5-phosphate synthase (EC 2.2.1.7). Genes: dxs (D2N39_19880, A0A398BQ99)
  D-glyceraldehyde 3-phosphate + pyruvate + H(+) = 1-deoxy-D-xylulose 5-phosphate + CO2 [RHEA:12605]
